Organism: Panicum hallii
Source: MapMan bin assignment (PLAZA 5.0)

Alpha chain (2):
Pahal.8G263800 Pahal.3G464000

Beta chain (1):
Pahal.5G397800

MapMan bin: Lipid metabolism > fatty acid biosynthesis > citrate shuttle > ATP-dependent citrate lyase heterodimer
Identifier: 5.1.1.2
Parent bin: Lipid metabolism > fatty acid biosynthesis > citrate shuttle
Child terms with annotated genes: Lipid metabolism > fatty acid biosynthesis > citrate shuttle > ATP-dependent citrate lyase heterodimer > alpha chain (2); Lipid metabolism > fatty acid biosynthesis > citrate shuttle > ATP-dependent citrate lyase heterodimer > beta chain (1)
